IMP biosynthesis via salvage pathway in Micromonospora globispora

Class: Purine metabolism. Proteins placed by automatic annotation (unreviewed entries).

Sub-pathway: IMP from hypoxanthine
Step 1 of 1: hypoxanthine phosphoribosyltransferase (EC 2.4.2.8). Genes: hpt (DLJ46_13150, A0A317K4R0)
  IMP + diphosphate = hypoxanthine + 5-phospho-alpha-D-ribose 1-diphosphate [RHEA:17973]
  GMP + diphosphate = guanine + 5-phospho-alpha-D-ribose 1-diphosphate [RHEA:25424]
